Organism: Anopheles quadriannulatus. Proteins placed by automatic annotation (unreviewed entries).

Member: heparosan-N-sulfate-glucuronate 5-epimerase (EC 5.1.3.17). Genes: AQUA011178 (A0A182XMT2)
  [heparosan-N-sulfate](n) = [heparan-N-sulfate](n) [RHEA:20197]
Other members. Genes: AQUA003416 (A0A182X0U9)

Pathway: heparin biosynthesis (glycan metabolism) in Anopheles quadriannulatus.
